CTP biosynthesis via de novo pathway in Actinomyces marmotae

Class: Pyrimidine metabolism. Proteins placed by automatic annotation (unreviewed entries).

Sub-pathway: UDP from UMP (UMPK route)
Step 1 of 1: UMP kinase (EC 2.7.4.22). Genes: pyrH (HPC72_03840, A0A6M8B4D0)
  UMP + ATP = UDP + ADP [RHEA:24400]
